L-methionine biosynthesis via salvage pathway in Arthrobacter glacialis

Class: Amino-acid biosynthesis. Proteins placed by automatic annotation (unreviewed entries).

Other members. Genes: mtnN (CVS27_14500, A0A2S3ZTN8)
